Pyrroloquinoline quinone biosynthesis in Candidatus Pantoea deserta

Class: Cofactor biosynthesis. Proteins placed by automatic annotation (unreviewed entries).

Member: pyrroloquinoline-quinone synthase (EC 1.3.3.11). Genes: pqqC (BBB56_19550, A0A3N4NNN5)
  6-(2-amino-2-carboxyethyl)-7,8-dioxo-1,2,3,4,7,8-hexahydroquinoline-2,4-dicarboxylate + 3 O2 = pyrroloquinoline quinone + 2 H2O2 + 2 H2O + H(+) [RHEA:10692]
Member: PqqA peptide cyclase (EC 1.21.98.4). Genes: pqqE (BBB56_19560, A0A3N4NWX7)
  [PQQ precursor protein] + S-adenosyl-L-methionine = E-Y cross-linked-[PQQ precursor protein] + 5'-deoxyadenosine + L-methionine + H(+) [RHEA:56836]
Other members. Genes: pqqD (BBB56_19555, A0A3N4NNG9), pqqB (BBB56_19545, A0A3N4NSM5), pqqA (BBB56_19540, A0A3N4NVD3)
